Organism: Pseudogymnoascus verrucosus. Proteins placed by automatic annotation (unreviewed entries).

Sub-pathway: L-threonine from L-aspartate
Step 2 of 5: aspartate-semialdehyde dehydrogenase (EC 1.2.1.11). Genes: VE01_02572 (A0A1B8GTX4)
  L-aspartate 4-semialdehyde + phosphate + NADP(+) = 4-phospho-L-aspartate + NADPH + H(+) [RHEA:24284]
Step 3 of 5: homoserine dehydrogenase (EC 1.1.1.3). Genes: VE01_00331 (A0A2P2SWR2)
  L-homoserine + NADP(+) = L-aspartate 4-semialdehyde + NADPH + H(+) [RHEA:15761]
Step 4 of 5: homoserine kinase (EC 2.7.1.39). Genes: VE01_05435 (A0A1B8GM31)
  L-homoserine + ATP = O-phospho-L-homoserine + ADP + H(+) [RHEA:13985]

Not placed at a step:
Other members. Genes: THR4 (VE01_03773, A0A1B8GQR2)

Pathway: L-threonine biosynthesis (amino-acid biosynthesis) in Pseudogymnoascus verrucosus.
